Thiamine diphosphate biosynthesis in Sulfurospirillum barnesii SES-3

Class: Cofactor biosynthesis. Proteins placed by automatic annotation (unreviewed entries).

Sub-pathway: 4-methyl-5-(2-phosphoethyl)-thiazole from 5-(2-hydroxyethyl)-4-methylthiazole
Step 1 of 1: hydroxyethylthiazole kinase (EC 2.7.1.50). Genes: thiM (Sulba_1091, I3XWR3)
  5-(2-hydroxyethyl)-4-methylthiazole + ATP = 4-methyl-5-(2-phosphooxyethyl)-thiazole + ADP + H(+) [RHEA:24212]

Sub-pathway: thiamine phosphate from 4-amino-2-methyl-5-diphosphomethylpyrimidine and 4-methyl-5-(2-phosphoethyl)-thiazole
Step 1 of 1: thiamine phosphate synthase (EC 2.5.1.3). Genes: thiE (Sulba_0865, I3XW42)
  4-methyl-5-(2-phosphooxyethyl)-thiazole + 4-amino-2-methyl-5-(diphosphooxymethyl)pyrimidine + H(+) = thiamine phosphate + diphosphate [RHEA:22328]
  2-[(2R,5Z)-2-carboxy-4-methylthiazol-5(2H)-ylidene]ethyl phosphate + 4-amino-2-methyl-5-(diphosphooxymethyl)pyrimidine + 2 H(+) = thiamine phosphate + CO2 + diphosphate [RHEA:47844]
  2-(2-carboxy-4-methylthiazol-5-yl)ethyl phosphate + 4-amino-2-methyl-5-(diphosphooxymethyl)pyrimidine + 2 H(+) = thiamine phosphate + CO2 + diphosphate [RHEA:47848]

Sub-pathway: thiamine diphosphate from thiamine phosphate
Step 1 of 1: thiamine-phosphate kinase (EC 2.7.4.16). Genes: thiL (Sulba_1081, I3XWQ4)
  thiamine phosphate + ATP = thiamine diphosphate + ADP [RHEA:15913]

Not placed at a step:
Member: phosphomethylpyrimidine synthase (EC 4.1.99.17). Genes: thiC (Sulba_0603, I3XVD7)
  5-amino-1-(5-phospho-beta-D-ribosyl)imidazole + S-adenosyl-L-methionine = 4-amino-2-methyl-5-(phosphooxymethyl)pyrimidine + CO + 5'-deoxyadenosine + formate + L-methionine + 3 H(+) [RHEA:24840]
Member: thiazole synthase (EC 2.8.1.10). Genes: Sulba_1544 (I3XY08)
  [ThiS sulfur-carrier protein]-C-terminal-Gly-aminoethanethioate + 2-iminoacetate + 1-deoxy-D-xylulose 5-phosphate = [ThiS sulfur-carrier protein]-C-terminal Gly-Gly + 2-[(2R,5Z)-2-carboxy-4-methylthiazol-5(2H)-ylidene]ethyl phosphate + 2 H2O + H(+) [RHEA:26297]
Other members. Genes: Sulba_1090 (I3XWR2)
